MapMan bin: Amino acid metabolism > biosynthesis > aspartate family > aspartate-derived amino acids > homoserine kinase
Species: Medicago truncatula
Database: MapMan bin assignment (PLAZA 5.0)
Identifier: 4.1.2.2.5
Parent bin: Amino acid metabolism > biosynthesis > aspartate family > aspartate-derived amino acids

Genes assigned to this bin (1):
- Medtr5g099180
